A KEGG organism pathway
Organism: Methylobacter arcticus (Prokaryotes > Bacteria > other Gammaproteobacteria > Methylobacter)
Genes are placed on KEGG's reference pathway by orthology. The organism may not use every step.
Only part of this genome's gene assignments is listed here.

[Reactions]
  L-Glutamate => gamma-L-Glutamyl-L-cysteine. ATP + L-Glutamate + L-Cysteine <=> ADP + Orthophosphate + gamma-L-Glutamyl-L-cysteine (R00894, EC 6.3.2.2). Catalysed by glutamate---cysteine ligase: gshA (ABXJ76_10850).
  NADPH + Glutathione disulfide => NADP+ + Glutathione. 2 Glutathione + NADP+ <=> Glutathione disulfide + NADPH + H+ (R00115, EC 1.8.1.7). Catalysed by glutathione reductase (NADPH): gorA (ABXJ76_08055).

Name of this pathway: Glutathione metabolism - Methylobacter arcticus
KEGG pathway maac00480
Class: Metabolism > Metabolism of other amino acids
